Organism: Rattus norvegicus (translated from human by orthology)
Evidence: text mining, prediction, high-throughput screens or automatic expansion of pathway diagrams; not curated as such by hand

Text-mined or predicted regulation:
- Phosphorylation at Ser339 by Mapk8 [REACH, Sparser; PMID 23495356]

Target: Dcx
Identifier: Q9ESI7
Protein name: Neuronal migration protein doublecortin